MapMan bin: Amino acid metabolism > degradation > arginine > arginase
Species: Quercus lobata
Database: MapMan bin assignment (PLAZA 5.0)
Identifier: 4.2.1.1
Parent bin: Amino acid metabolism > degradation > arginine

Genes assigned to this bin (1):
- LOC115957797 (arginase 1, mitochondrial)
